16bestgem Fragilariopsis cylindrus: guanosine nucleotides degradation I
Organism: Fragilariopsis cylindrus
3 reactions and 16 genes.

reaction | equation | compartment | EC | gene rule | PMID
RXN-7609: Guanosine 5'-monophosphate phosphohydrolase | GMP + H2O -> guanosine + phosphate | cytosol | - | (FRACYDRAFT_206304) or (FRACYDRAFT_233128) or (FRACYDRAFT_263138) or (FRACYDRAFT_278446 and FRACYDRAFT_169745 and FRACYDRAFT_197204 and FRACYDRAFT_200749 and FRACYDRAFT_188013) or (FRACYDRAFT_168304) or (FRACYDRAFT_237775) or (FRACYDRAFT_185046) | -
RXN0-363: Xanthosine ribohydrolase | xanthosine + H2O -> D-ribofuranose + xanthine | cytosol | - | (FRACYDRAFT_269470) or (FRACYDRAFT_211031) or (FRACYDRAFT_189350) | -
RXN0-901: xanthine dehydrogenase | xanthine + NAD+ + H2O <-> urate + NADH + H+ | cytosol | - | (FRACYDRAFT_209625) or (FRACYDRAFT_268218) | -

Genes: FRACYDRAFT_206304, FRACYDRAFT_233128, FRACYDRAFT_263138, FRACYDRAFT_278446, FRACYDRAFT_169745, FRACYDRAFT_197204, FRACYDRAFT_200749, FRACYDRAFT_188013, FRACYDRAFT_168304, FRACYDRAFT_237775, FRACYDRAFT_185046, FRACYDRAFT_269470, FRACYDRAFT_211031, FRACYDRAFT_189350, FRACYDRAFT_209625, FRACYDRAFT_268218